Organism: Eubacterium pyruvativorans. Proteins placed by automatic annotation (unreviewed entries).

Member: cysteine desulfurase (EC 2.8.1.7). Genes: iscS (SAMN05216508_10171, A0A1I7EX26)
  (sulfur carrier)-H + L-cysteine = (sulfur carrier)-SH + L-alanine [RHEA:43892]

Pathway: iron-sulfur cluster biosynthesis (cofactor biosynthesis) in Eubacterium pyruvativorans.
